Organism: Mycobacterium paraseoulense. Proteins placed by automatic annotation (unreviewed entries).

Member: mycobacterial beta-ketoacyl-[acyl carrier protein] synthase III (EC 2.3.1.301). Genes: fabH (BST39_13530, A0A1X0I9V7)
  dodecanoyl-CoA + malonyl-[ACP] + H(+) = 3-oxotetradecanoyl-[ACP] + CO2 + CoA [RHEA:43640]
Other members. Genes: acpP (BST39_15310, A0A1X0I8Z4), BST39_12185 (A0A1X0IB33), BST39_09700 (A0A1X0ICD7), BST39_12205 (A0A1X0ICL8)

Pathway: fatty acid biosynthesis (lipid metabolism) in Mycobacterium paraseoulense.
